L-methionine biosynthesis via de novo pathway in Helicobacter anseris

Class: Amino-acid biosynthesis. Proteins placed by automatic annotation (unreviewed entries).

Sub-pathway: L-homoserine from L-aspartate
Step 1 of 3: aspartate kinase (EC 2.7.2.4). Genes: CQA57_05160 (A0A3D8J6Z9)
  L-aspartate + ATP = 4-phospho-L-aspartate + ADP [RHEA:23776]
Step 2 of 3: aspartate-semialdehyde dehydrogenase (EC 1.2.1.11). Genes: asd (CQA57_02015, A0A3D8JA35)
  L-aspartate 4-semialdehyde + phosphate + NADP(+) = 4-phospho-L-aspartate + NADPH + H(+) [RHEA:24284]
Step 3 of 3: homoserine dehydrogenase (EC 1.1.1.3). Genes: CQA57_03620 (A0A3D8JA38)
  L-homoserine + NADP(+) = L-aspartate 4-semialdehyde + NADPH + H(+) [RHEA:15761]
